AGORA2 Lachnospiraceae nov ERR1022481: genome-scale metabolic model of Lachnospiraceae nov ERR1022481 (version 2.01)
AGORA2 reconstructs the metabolism of human-associated microbes: drafts from KBase/ModelSEED refined with the DEMETER pipeline (Heinken et al. 2023, PMID 36658342).

The model has 1040 reactions, 975 metabolites and 679 genes. Metabolites by compartment: cytoplasm 877, extracellular 98.
Reactions are grouped by the subsystem they have in other AGORA2 strains.

Subsystems (reactions, genes):
- Glycerophospholipid metabolism: 182, 20
- Exchange/demand reaction: 108, 113
- Transport, extracellular: 102, 104
- Fatty acid synthesis: 88, 7
- Cell wall biosynthesis: 43, 20
- Nucleotide interconversion: 40, 27
- Glycolysis/gluconeogenesis: 24, 26
- Pyrimidine synthesis: 23, 20
- Folate metabolism: 20, 15
- Starch and sucrose metabolism: 20, 21
- Pentose phosphate pathway: 20, 20
- Valine, leucine, and isoleucine metabolism: 19, 10
- Vitamin B12 metabolism: 19, 11
- Methionine and cysteine metabolism: 18, 18
- Peptide metabolism: 18, 3
- Arginine and proline metabolism: 16, 15
- Pyruvate metabolism: 16, 19
- Terpenoid backbone biosynthesis: 14, 9
- Ubiquinone and other terpenoid-quinone biosynthesis: 13, 0
- Glycine, serine, alanine, and threonine metabolism: 13, 15
- NAD metabolism: 13, 7
- Purine synthesis: 11, 9
- Histidine metabolism: 11, 13
- Fructose and mannose metabolism: 11, 16
- Aminosugar metabolism: 10, 12
- Phenylalanine metabolism: 10, 13
- Purine catabolism: 9, 7
- Pentose and glucuronate interconversions: 9, 10
- Citric acid cycle: 9, 6
- Tryptophan metabolism: 8, 8
- Vitamin B6 metabolism: 7, 6
- CoA synthesis: 7, 6
- Alanine and aspartate metabolism: 7, 7
- Pyrimidine catabolism: 7, 6
- Urea cycle: 6, 5
- Glutamate metabolism: 6, 9
- Plant polysaccharide degradation: 6, 16
- Respiration: 6, 11
- Thiamine metabolism: 6, 10
- Lysine metabolism: 5, 4
- Propanoate metabolism: 4, 5
- Nucleotide salvage pathway: 4, 3
- Cholesterol metabolism: 4, 3
- Galactose metabolism: 4, 22
- Glyoxylate and dicarboxylate metabolism: 4, 6
- Unassigned: 4, 5
- Beta-alanine metabolism: 3, 1
- Vitamin B2 metabolism: 3, 5
- Inositol phosphate metabolism: 3, 1
- Tyrosine metabolism: 3, 5
- Butanoate metabolism: 2, 1
- Fatty acid oxidation: 2, 3
- Glutathione metabolism: 2, 3
- Biotin metabolism: 2, 4
- Nucleotide sugar metabolism: 2, 3
- Lipopolysaccharide biosynthesis: 2, 3
- Aminobenzoate degradation: 1, 1
- Benzoate degradation: 1, 1
- Methane metabolism: 1, 3
- Heme synthesis: 1, 1
- tRNA Charging: 1, 1
- Tetrahydrobiopterin metabolism: 1, 1
- Oxidative phosphorylation: 1, 1
- Selenoamino acid metabolism: 1, 1
- Naphthalene degradation: 1, 1
- ROS detoxification: 1, 1
- Sulfur metabolism: 1, 1
- Reactions with no subsystem: 1, 0